# Phytohormone action > brassinosteroid > biosynthesis

Organism: Lolium perenne
Source: MapMan bin assignment (PLAZA 5.0)

Phytohormone action > brassinosteroid > biosynthesis > steroid 22-alpha-hydroxylase (DWF4) (1):
- V3.Lp_chr4_0G23938

Phytohormone action > brassinosteroid > biosynthesis > steroid 3-dehydrogenase (CPD) (1):
- V3.Lp_chr5_0G7984

Phytohormone action > brassinosteroid > biosynthesis > steroid 5-alpha-reductase (DET2) (1):
V3.Lp_chr3_0G20816

Phytohormone action > brassinosteroid > biosynthesis > 3-epi-6-deoxocathasterone 23-monooxygenase (1):
V3.Lp_chr1_0G5416

Phytohormone action > brassinosteroid > biosynthesis > 6-deoxocastasterone 6-oxidase (BR6OX) (1):
V3.Lp_chr2_0G10220

Identifier: 11.3.1
Parent bin: Phytohormone action > brassinosteroid
Child terms with annotated genes: Phytohormone action > brassinosteroid > biosynthesis > steroid 22-alpha-hydroxylase (DWF4) (1); Phytohormone action > brassinosteroid > biosynthesis > steroid 3-dehydrogenase (CPD) (1); Phytohormone action > brassinosteroid > biosynthesis > steroid 5-alpha-reductase (DET2) (1); Phytohormone action > brassinosteroid > biosynthesis > 3-epi-6-deoxocathasterone 23-monooxygenase (1); Phytohormone action > brassinosteroid > biosynthesis > 6-deoxocastasterone 6-oxidase (BR6OX) (1)
